RNA processing > organelle machineries > RNA splicing > plastidial RNA splicing > HPE1 splicing factor
Arabidopsis thaliana, MapMan bin assignment (Mercator4 X4, Ensembl Plants 39)

Identifier: 16.10.1.1.9
Parent bin: RNA processing > organelle machineries > RNA splicing > plastidial RNA splicing

Genes assigned to this bin (1):
- AT1G70200 (RNA-binding (RRM/RBD/RNP motifs) family protein)
